Reactions with no subsystem in Lactobacillus paraplantarum D2 1
Subsystem of AGORA2 Lactobacillus paraplantarum D2 1, a genome-scale metabolic model of Lactobacillus paraplantarum D2 1, version 2.01. It holds 1 reaction.

1. bio1
   0.0079397 10-Formyltetrahydrofolate + 0.0079397 2-Demethylmenaquinone 8 + 0.0079397 5-Methyltetrahydrofolate + 0.0079397 acyl carrier protein + 0.0018061 Peptidoglycan polymer (n subunits) + 0.0079397 Adenosylcobalamin + 0.0018061 Anteisoheptadecanoyllipoteichoic acid (n=24), linked, unsubstituted + 0.0018061 Anteisoheptadecanoyllipoteichoic acid (n=24), linked, N-acetyl-D-glucosamine + 0.0018061 Anteisoheptadecanoyllipoteichoic acid (n=24), linked, D-alanine substituted + 0.0018061 Anteisoheptadecanoyllipoteichoic acid (n=24), linked, glucose substituted + 0.26756 L-alanine + 0.0079397 S-Adenosyl-L-methionine + 0.1934 L-arginine + 0.14833 L-asparagine + 0.14833 L-aspartate + 41.2914 ATP + 0.0079397 calcium(2+) + 0.0079397 Chloride + 0.0085871 cardiolipin (tetraoctadecanoyl, n-C18:0) + 0.0085871 cardiolipin (14-methyl-hexadecanoyl, anteiso-C17) + 0.0085871 cardiolipin (15-methyl-hexadecanoyl, iso-C17) + 0.0079397 CoA + 0.0079397 Co2+ + 0.026124 CTP + 0.0079397 Cu2+ + 0.056954 L-cysteine + 0.015158 dATP + 0.011718 dCTP + 0.011718 dGTP + DNA replication + 0.015158 dTTP + 0.0079397 FAD + 0.0079397 Fe2+ + 0.0079397 Fe3+ + 0.261 L-glutamine + 0.261 L-glutamate + 0.40933 Glycine + 0.0018061 glycerol teichoic acid (n=45), linked, unsubstituted + 0.0018061 glycerol teichoic acid (n=45), linked, D-ala substituted + 0.0018061 glycerol teichoic acid (n=45), linked, glucose substituted + 0.0079397 Reduced glutathione + 0.042403 GTP + 41.257 H+ + 0.081948 L-histidine + 0.0018061 Isoheptadecanoyllipoteichoic acid (n=24), linked, unsubstituted + 0.0018061 Isoheptadecanoyllipoteichoic acid (n=24), linked, N-acetyl-D-glucosamine + 0.0018061 Isoheptadecanoyllipoteichoic acid (n=24), linked, D-alanine substituted + 0.0018061 Isoheptadecanoyllipoteichoic acid (n=24), linked, glucose substituted + 0.27043 L-isoleucine + 0.0079397 potassium + 0.34746 L-leucine + 0.3237 L-lysine + 0.1135 L-methionine + 0.0079397 magnesium + 0.0079397 Mn2+ + 0.0079397 Menaquinone 8 + 0.0079397 NAD+ + 0.0079397 NADP+ + 0.0085871 phosphatidylethanolamine (dioctadecanoyl, n-C18:0) + 0.0085871 Phosphatidylethanolamine (14-methyl-hexadecanoyl, anteiso-C17) + 0.0085871 Phosphatidylethanolamine (15-methyl-hexadecanoyl, iso-C17) + 0.0085871 Phosphatidylglycerol (dioctadecanoyl, n-C18:0) + 0.0085871 Phosphatidylglycerol (14-methyl-hexadecanoyl, anteiso-C17) + 0.0085871 Phosphatidylglycerol (15-methyl-hexadecanoyl, iso-C17) + 0.17619 L-phenylalanine + 0.0079397 Protoheme + 0.16103 L-proline + Protein biosynthesis + 0.0079397 Putrescine + 0.0079397 Pyridoxal 5-phosphate + 0.0079397 Ubiquinone-8 + 0.0079397 Riboflavin + RNA transcription + 0.21675 L-serine + 0.0079397 Siroheme + 0.0079397 sulfate + 0.0079397 Spermidine + 0.0018061 Stearoyllipoteichoic acid (n=24), linked, unsubstituted + 0.0018061 Stearoyllipoteichoic acid (n=24), linked, N-acetyl-D-glucosamine + 0.0018061 Stearoyllipoteichoic acid (n=24), linked, D-alanine substituted + 0.0018061 Stearoyllipoteichoic acid (n=24), linked, glucose substituted + 0.0018061 minor teichoic acid (acetylgalactosamine glucose phosphate, n=30) + 0.0079397 5,6,7,8-Tetrahydrofolate + 0.0079397 Thiamine diphosphate + 0.18684 L-threonine + 0.054496 L-tryptophan + 0.11104 L-tyrosine + 0.0018061 Undecaprenyl diphosphate + 0.028225 UTP + 0.30772 L-valine + 0.0079397 Zinc => 0.0072242 Peptidoglycan polymer (n-1 subunits) + 41.257 ADP + 0.0079397 apoprotein + Produced biomass + 0.0079397 Cobinamide + 0.0079397 5,6-Dimethylbenzimidazole + 45.354 H2O + 41.2491 phosphate + 0.1849 Diphosphate  (cytoplasm)